Pyridoxal 5'-phosphate biosynthesis in Desulfonema ishimotonii

Class: Cofactor biosynthesis. Proteins placed by automatic annotation (unreviewed entries).

Member: pyridoxal 5'-phosphate synthase (glutamine hydrolyzing) (EC 4.3.3.6). Genes: pdxS (DENIS_2725, A0A401FXV3)
  aldehydo-D-ribose 5-phosphate + D-glyceraldehyde 3-phosphate + L-glutamine = pyridoxal 5'-phosphate + L-glutamate + phosphate + 3 H2O + H(+) [RHEA:31507]
